LPS lipid A biosynthesis in Alicyclobacillus vulcanalis

Class: Bacterial outer membrane biogenesis. Proteins placed by automatic annotation (unreviewed entries).

Member: UDP-N-acetylglucosamine diphosphorylase (EC 2.7.7.23); glucosamine-1-phosphate N-acetyltransferase (EC 2.3.1.157). Genes: glmU (SAMN05421799_105177, A0A1N7MIE5)
  N-acetyl-alpha-D-glucosamine 1-phosphate + UTP + H(+) = UDP-N-acetyl-alpha-D-glucosamine + diphosphate [RHEA:13509]
  alpha-D-glucosamine 1-phosphate + acetyl-CoA = N-acetyl-alpha-D-glucosamine 1-phosphate + CoA + H(+) [RHEA:13725]
